# Hedgehog signaling pathway - fly - Temnothorax americanus
KEGG pathway tame04341
Organism: Temnothorax americanus (Eukaryotes > Animals > Insects > Hymenoptera)
Derived from the reference map by orthology, which does not show that the pathway is active here.
Only part of this genome's gene assignments is listed here.
Class: Environmental Information Processing > Signal transduction

Hedgehog (Hh) signaling plays essential roles in embryonic development and adult tissue homeostasis. It is first elucidated by genetic studies in Drosophila and the core of the Hh signaling pathway is conserved in evolution. The Hh signaling components include an important complex composed of Cos2, Fu, SuFu and Ci. In the absence of Hh, Ptc inhibits Smo and the complex promotes the formation of the Ci's repressor form CiR. In the presentation of Hh, binding Hh to Ptc relieves Smo repression, which results in Ci's activation and then the increased transcription of Hh target genes in the nucleus.

## Interactions and regulation (reference wiring, genes placed by orthology)
* Key: -> activation, -| inhibition, => induced expression, =| repressed expression, --- binding, -+- dissociation, ..> indirect effect, -/- lost interaction, ... state change.
* Ptc -| Smo
* 143899703 [BOI] --- Ptc
* Fu -| Su(fu)
* Gprk2 -> Smo (phosphorylation)
* Pka-c1/143896901 [PKA] -> Smo (phosphorylation)
* Gish/143903494 [CSNK1A] -> Smo (phosphorylation)

## Genes
* 143897187: glycogen synthase kinase 3 beta [K03083; EC 2.7.11.26]
* Skpa (143901396): S-phase kinase-associated protein 1 [K03094]
* Cul1 (143900912): cullin 1 [K03347]
* Slmb (143908388): F-box and WD-40 domain protein 1/11 [K03362]
* Roc1a (143901272): E3 ubiquitin-protein ligase RBX1 [K03868; EC 2.3.2.32]
* Cul3 (143897646): cullin 3 [K03869]
* Pka-c1 (143896854): protein kinase A [K04345; EC 2.7.11.11]
* 143896901: protein kinase A [K04345; EC 2.7.11.11]
* 143900213: bone morphogenetic protein 4 [K04662]
* Ptc (143895574): patched 1 [K06225]
* Smo (143900622): smoothened [K06226]
* Fu (143902362): fused [K06228; EC 2.7.11.1]
* Su(fu) (143898386): suppressor of fused [K06229]
* Gprk2 (143899801): G protein-coupled receptor kinase [K08291; EC 2.7.11.16]
* 143903494: casein kinase 1, alpha [K08957; EC 2.7.11.1]
* Gish (143906351): casein kinase 1, gamma [K08958; EC 2.7.11.1]
* 143896121: homeobox protein engrailed-2-A [K09319]
* 143900937: speckle-type POZ protein [K10523]
* Rdx (143903764): speckle-type POZ protein [K10523]
* 143899703: brother of ihog [K20245]
* 143906033: protein dispatched 1 [K24680]
